Organism: Zea mays B73
Source: MaizeGDB_E2P2_B73 E2P2 pathway table (computationally predicted pathway/genome database)

Steps:
1. a CDP-diacylglycerol + L-serine => CMP + a phosphatidylserine + H+ (EC 2.7.8.8)
   enzyme: CDP-diacylglycerol--serine O-phosphatidyltransferase, encoded by Zm00001eb016810, Zm00001eb103650, Zm00001eb125990, Zm00001eb254310, Zm00001eb294100, Zm00001eb295120, Zm00001eb334750, Zm00001eb335270, Zm00001eb343120, Zm00001eb367010, Zm00001eb371470
2. a phosphatidylserine + H+ => a phosphatidylethanolamine + CO2 (EC 4.1.1.65)
   enzyme: phosphatidylserine decarboxylase, encoded by Zm00001eb011090, Zm00001eb141090, Zm00001eb362570

Genes (14): Zm00001eb016810, Zm00001eb103650, Zm00001eb125990, Zm00001eb254310, Zm00001eb294100, Zm00001eb295120, Zm00001eb334750, Zm00001eb335270, Zm00001eb343120, Zm00001eb367010, Zm00001eb371470, Zm00001eb011090, Zm00001eb141090, Zm00001eb362570

This is the pathway phosphatidylserine and phosphatidylethanolamine biosynthesis I

Identifier: PWY-5669
Pathway class: Phosphatidylethanolamine Biosynthesis; Phosphatidylserine Biosynthesis
Linked pathways: glycerone phosphate -> glycolysis I (from glucose 6-phosphate); a CDP-diacylglycerol -> CDP-diacylglycerol biosynthesis I
Evidence in the reference record: experimental

Summary (from the reference record of this pathway):
Phospholipids are the major structural components of biological membranes in plants, animals, and yeasts. In plants, phospholipids predominate extra-chloroplast membranes including the plasma membrane, mitochondria membrane, endoplasmic reticulum, and microsomal membrane, with phosphatidylcholine and phosphatidylethanolamine being the major constituents. Phospholipids are mostly synthesized in the endoplasmic reticulum membrane. Once synthesized, they are transported to other phospholipid containing membranes. There are at least three different pathways contribute to phosphatidylethanolamine biosynthesis, the decarboxylation pathway (depicted here), the phosphoethanolamine transfer pathway (phosphatidylethanolamine biosynthesis II), and the base (head group) exchange reaction (an L-1-phosphatidylethanolamine + L-serine → a 3-O-sn-phosphatidyl-L-serine + ethanolamine). The phosphoethanolamine transfer pathway (phosphatidylethanolamine biosynthesis II) is believed to be the major pathway in phosphatidylserine biosynthesis.
